IMP biosynthesis via de novo pathway in Halobacillus aidingensis

Class: Purine metabolism. Proteins placed by automatic annotation (unreviewed entries).

Sub-pathway: IMP from 5-formamido-1-(5-phospho-D-ribosyl)imidazole-4-carboxamide
Step 1 of 1: IMP cyclohydrolase (EC 3.5.4.10); phosphoribosylaminoimidazolecarboxamide formyltransferase (EC 2.1.2.3). Genes: purH (SAMN05421677_10487, A0A1H0IHX7)
  IMP + H2O = 5-formamido-1-(5-phospho-D-ribosyl)imidazole-4-carboxamide [RHEA:18445]
  (6R)-10-formyltetrahydrofolate + 5-amino-1-(5-phospho-beta-D-ribosyl)imidazole-4-carboxamide = 5-formamido-1-(5-phospho-D-ribosyl)imidazole-4-carboxamide + (6S)-5,6,7,8-tetrahydrofolate [RHEA:22192]

Sub-pathway: N(1)-(5-phospho-D-ribosyl)glycinamide from 5-phospho-alpha-D-ribose 1-diphosphate
Step 1 of 2: amidophosphoribosyltransferase (EC 2.4.2.14). Genes: purF (SAMN05421677_10490, A0A1H0IIC5)
  5-phospho-beta-D-ribosylamine + L-glutamate + diphosphate = 5-phospho-alpha-D-ribose 1-diphosphate + L-glutamine + H2O [RHEA:14905]
Step 2 of 2: phosphoribosylamine--glycine ligase (EC 6.3.4.13). Genes: purD (SAMN05421677_10486, A0A1H0II66)
  5-phospho-beta-D-ribosylamine + glycine + ATP = N(1)-(5-phospho-beta-D-ribosyl)glycinamide + ADP + phosphate + H(+) [RHEA:17453]

Sub-pathway: N(2)-formyl-N(1)-(5-phospho-D-ribosyl)glycinamide from N(1)-(5-phospho-D-ribosyl)glycinamide (10-formyl THF route)
Step 1 of 1: phosphoribosylglycinamide formyltransferase 1 (EC 2.1.2.2). Genes: purN (SAMN05421677_10488, A0A1H0IHT5)
  N(1)-(5-phospho-beta-D-ribosyl)glycinamide + (6R)-10-formyltetrahydrofolate = N(2)-formyl-N(1)-(5-phospho-beta-D-ribosyl)glycinamide + (6S)-5,6,7,8-tetrahydrofolate + H(+) [RHEA:15053]

Sub-pathway: 5-amino-1-(5-phospho-D-ribosyl)imidazole from N(2)-formyl-N(1)-(5-phospho-D-ribosyl)glycinamide
Step 1 of 2: phosphoribosylformylglycinamidine synthase (EC 6.3.5.3). Genes: purL (SAMN05421677_10491, A0A1H0IIC8), purS (SAMN05421677_10493, A0A1H0IIM1)
  N(2)-formyl-N(1)-(5-phospho-beta-D-ribosyl)glycinamide + L-glutamine + ATP + H2O = 2-formamido-N(1)-(5-O-phospho-beta-D-ribosyl)acetamidine + L-glutamate + ADP + phosphate + H(+) [RHEA:17129]
Step 1 of 2: phosphoribosylformylglycinamidine synthase (EC 6.3.5.3); glutaminase (EC 3.5.1.2). Genes: purQ (SAMN05421677_10492, A0A1H0IJI2)
  N(2)-formyl-N(1)-(5-phospho-beta-D-ribosyl)glycinamide + L-glutamine + ATP + H2O = 2-formamido-N(1)-(5-O-phospho-beta-D-ribosyl)acetamidine + L-glutamate + ADP + phosphate + H(+) [RHEA:17129]
  L-glutamine + H2O = L-glutamate + NH4(+) [RHEA:15889]
Step 2 of 2: phosphoribosylformylglycinamidine cyclo-ligase (EC 6.3.3.1). Genes: purM (SAMN05421677_10489, A0A1H0IIF9)
  2-formamido-N(1)-(5-O-phospho-beta-D-ribosyl)acetamidine + ATP = 5-amino-1-(5-phospho-beta-D-ribosyl)imidazole + ADP + phosphate + H(+) [RHEA:23032]

Sub-pathway: 5-amino-1-(5-phospho-D-ribosyl)imidazole-4-carboxylate from 5-amino-1-(5-phospho-D-ribosyl)imidazole (N5-CAIR route)
Step 1 of 2: 5-(carboxyamino)imidazole ribonucleotide synthase (EC 6.3.4.18). Genes: purK (SAMN05421677_10496, A0A1H0IJ75)
  5-amino-1-(5-phospho-beta-D-ribosyl)imidazole + hydrogencarbonate + ATP = 5-carboxyamino-1-(5-phospho-D-ribosyl)imidazole + ADP + phosphate + 2 H(+) [RHEA:19317]
Step 2 of 2: 5-(carboxyamino)imidazole ribonucleotide mutase (EC 5.4.99.18). Genes: purE (SAMN05421677_10497, A0A1H0IIS8)
  5-carboxyamino-1-(5-phospho-D-ribosyl)imidazole + H(+) = 5-amino-1-(5-phospho-D-ribosyl)imidazole-4-carboxylate [RHEA:13193]

Sub-pathway: 5-amino-1-(5-phospho-D-ribosyl)imidazole-4-carboxamide from 5-amino-1-(5-phospho-D-ribosyl)imidazole-4-carboxylate
Step 1 of 2: phosphoribosylaminoimidazolesuccinocarboxamide synthase (EC 6.3.2.6). Genes: purC (SAMN05421677_10494, A0A1H0IIR0)
  5-amino-1-(5-phospho-D-ribosyl)imidazole-4-carboxylate + L-aspartate + ATP = (2S)-2-[5-amino-1-(5-phospho-beta-D-ribosyl)imidazole-4-carboxamido]succinate + ADP + phosphate + 2 H(+) [RHEA:22628]
Step 2 of 2: adenylosuccinate lyase (EC 4.3.2.2). Genes: SAMN05421677_10495 (A0A1H0IIL0)
  (2S)-2-[5-amino-1-(5-phospho-beta-D-ribosyl)imidazole-4-carboxamido]succinate = 5-amino-1-(5-phospho-beta-D-ribosyl)imidazole-4-carboxamide + fumarate [RHEA:23920]
  N(6)-(1,2-dicarboxyethyl)-AMP = fumarate + AMP [RHEA:16853]

Sub-pathway: formate from 10-formyl-5,6,7,8-tetrahydrofolate
Step 1 of 1: formyltetrahydrofolate deformylase (EC 3.5.1.10). Genes: purU (SAMN05421677_1376, B3GRU8)
  (6R)-10-formyltetrahydrofolate + H2O = (6S)-5,6,7,8-tetrahydrofolate + formate + H(+) [RHEA:19833]
